Salicylic acid signaling

Organism: Cynara cardunculus var. scolymus
Source: Plant Reactome R-CCD-6788019

Inferred computationally, by protein orthology, from the curated rice pathway; names of forms and residue numbers follow that pathway's proteins.

Parent pathway: Hormone signaling, transport, and metabolism

Steps (the source gives no order; links and order are inferred where one step's product is used by another):

Step 1: NPR1/NH1 activated by SA and Cu2+
Reaction: Cu2+ + ST + Ccrd_003965 => activated NPR1/NH1
Compartment: cytosol
Where:
  ST = salicylate
  activated NPR1/NH1 = complex of Cu2+, ST, Ccrd_003965
Next: step 2

Step 2: Nuclear uptake of activated NPR1/NH1
Reaction: activated NPR1/NH1 [cytosol] => activated NPR1/NH1 [nucleoplasm]
Next: step 3

Step 3: TGA2/4 like binds activated NPR1/NH1
Reaction: activated NPR1/NH1 + TGA2/4 like => TGA/activated NPR1
Compartment: nucleoplasm
Where:
  TGA2/4 like = any of Homologues of OS03G0318600, Ccrd_007312
  Homologues of OS03G0318600 = any of Ccrd_018287, Ccrd_025074, Ccrd_013645
  TGA/activated NPR1 = complex of activated NPR1/NH1, TGA2/4 like
Next: step 4

Step 4: SSN2 binds TGA/activated NPR1
Reaction: Ccrd_010772 + TGA/activated NPR1 => TGA/NPR1/SSN2 complex
Compartment: nucleoplasm
Where:
  TGA/NPR1/SSN2 complex = complex of TGA/activated NPR1, Ccrd_010772

Step 5: Formation of EDS1/PAD4 complex
Reaction: Ccrd_024948 + Homologues of PAD4/EDS1 (Os09g0392100) => EDS1/PAD4 complex
Compartment: cytosol
Activators (+): ST
Where:
  Homologues of PAD4/EDS1 (Os09g0392100) = any of Ccrd_023032, Ccrd_022878
  EDS1/PAD4 complex = complex of Ccrd_024948, Homologues of PAD4/EDS1 (Os09g0392100)
Next: step 6

Step 6: Nuclear uptake of EDs1/PAD4 complex
Reaction: EDS1/PAD4 complex [cytosol] => EDS1/PAD4 complex [nucleoplasm]
Next: step 7

Step 7: Transcription of ICS1(Os09g0361500)
Outputs: Ccrd_023058
Compartment: nucleoplasm
Activators (+): activated CaM/CBP60g/SARD1 complex | EDS1/PAD4 complex | CPK5/Ca2+/WRKY complex
Inhibited by: activated CaM/CBP60a complex
Where:
  activated CaM/CBP60g/SARD1 complex = complex of Homologues of Os02g0177800, Ccrd_025835, CaM/Ca2+
  Homologues of Os02g0177800 = any of Ccrd_009806, Ccrd_000996
  CaM/Ca2+ = complex of Ca2+, Ghost homologue of CaM
  activated CaM/CBP60a complex = complex of Ccrd_015340, CaM/Ca2+
  CPK5/Ca2+/WRKY complex = complex of CPK5/Ca2+ complex, Homologues of Os06g0649000
  CPK5/Ca2+ complex = complex of Homologues of OS02G0685900, Ca2+
  Homologues of OS02G0685900 = any of Ccrd_026431, Ccrd_001340
  Homologues of Os06g0649000 = any of Ccrd_002370, Ccrd_006339, Ccrd_015573, Ccrd_006337

Step 8: Cu2+ Salicylic acid activate NPR3/NPR4
Reaction: Homologues of OsNH3/OsNH2/NPR3/NPR4 Like (OS01G0767900) + Cu2+ + ST => activated NPR3/NPR4
Compartment: cytosol
Where:
  Homologues of OsNH3/OsNH2/NPR3/NPR4 Like (OS01G0767900) = any of Ccrd_005943, Ccrd_018526
  activated NPR3/NPR4 = complex of Cu2+, ST, Homologues of OsNH3/OsNH2/NPR3/NPR4 Like (OS01G0767900)
Next: step 9

Step 9: Proteasomal degradation of OsNH1/NPR1 like
Inputs: Ccrd_003965
Compartment: cytosol
Activators (+): activated NPR3/NPR4

Step 10: Transcription of WRKY 13
Outputs: Ccrd_001112
Compartment: nucleoplasm

Step 11: Homologous recombination DNA repair (BRCA2A like)
Reaction: Ccrd_018382 + DNA breakage => Homologous recombination/ DNA repair
Compartment: nucleoplasm

Step 12: Homologous recombiantion DNA repair (RAD51)
Reaction: Ccrd_009388 + DNA breakage => Homologous recombination/ DNA repair
Compartment: nucleoplasm
Activators (+): salicylate

Participating genes (25): Ccrd_000996, Ccrd_001112, Ccrd_001340, Ccrd_002370, Ccrd_003965, Ccrd_005943, Ccrd_006337, Ccrd_006339, Ccrd_007312, Ccrd_009388, Ccrd_009806, Ccrd_010772, Ccrd_013645, Ccrd_015340, Ccrd_015573, Ccrd_018287, Ccrd_018382, Ccrd_018526, Ccrd_022878, Ccrd_023032, Ccrd_023058, Ccrd_024948, Ccrd_025074, Ccrd_025835, Ccrd_026431